Protein modification > phosphorylation > TKL protein kinase superfamily > receptor-like protein kinase (RLCK-V)
Zoysia japonica ssp. nagirizaki, MapMan bin assignment (PLAZA 5.0)

Identifier: 18.4.1.35
Parent bin: Protein modification > phosphorylation > TKL protein kinase superfamily

Genes assigned to this bin (1):
- Zjn_sc00020.1.g01270.1.sm.mkhc
